# Pantothenate and CoA biosynthesis - Carboxydothermus hydrogenoformans
KEGG pathway chy00770
Organism: Carboxydothermus hydrogenoformans (Prokaryotes > Bacteria > Clostridia > Carboxydothermus)
The steps and any description are KEGG's general ones. This genome's genes are matched to them by orthology.
Class: Metabolism > Metabolism of cofactors and vitamins

Coenzyme A biosynthesis, pantothenate => CoA (module M00120, complete in this genome)
Step 1: Pantothenate => D-4'-Phosphopantothenate. ATP + Pantothenate <=> ADP + D-4'-Phosphopantothenate (R03018, EC 2.7.1.33). Catalysed by type III pantothenate kinase: CHY_2370.
Step 2: D-4'-Phosphopantothenate => (R)-4'-Phosphopantothenoyl-L-cysteine. CTP + D-4'-Phosphopantothenate + L-Cysteine <=> CMP + Diphosphate + (R)-4'-Phosphopantothenoyl-L-cysteine (R04231, EC 6.3.2.5). Catalysed by phosphopantothenoylcysteine decarboxylase / phosphopantothenate---cysteine ligase: coaBC (CHY_1486).
Step 3: (R)-4'-Phosphopantothenoyl-L-cysteine => Pantetheine 4'-phosphate. (R)-4'-Phosphopantothenoyl-L-cysteine <=> Pantetheine 4'-phosphate + CO2 (R03269, EC 4.1.1.36). Catalysed by phosphopantothenoylcysteine decarboxylase / phosphopantothenate---cysteine ligase: coaBC.
Step 4: Pantetheine 4'-phosphate <=> Dephospho-CoA. ATP + Pantetheine 4'-phosphate <=> Diphosphate + Dephospho-CoA (R03035, EC 2.7.7.3). Catalysed by pantetheine-phosphate adenylyltransferase: coaD (CHY_1459).
Step 5: Dephospho-CoA => CoA. ATP + Dephospho-CoA <=> ADP + CoA (R00130, EC 2.7.1.24). Catalysed by dephospho-CoA kinase: coaE (CHY_1647).

Pantothenate biosynthesis, valine/L-aspartate => pantothenate (module M00119, partly present)
Step 1: L-Valine <=> 3-Methyl-2-oxobutanoic acid. L-Valine + 2-Oxoglutarate <=> 3-Methyl-2-oxobutanoic acid + L-Glutamate (R01214, EC 2.6.1.42). Catalysed by branched-chain amino acid aminotransferase: ilvE (CHY_0515).
Step 2: 3-Methyl-2-oxobutanoic acid => 2-Dehydropantoate. 5,10-Methylenetetrahydrofolate + 3-Methyl-2-oxobutanoic acid + H2O <=> Tetrahydrofolate + 2-Dehydropantoate (R01226, EC 2.1.2.11). Catalysed by 3-methyl-2-oxobutanoate hydroxymethyltransferase: panB (CHY_2377).
Step 3: 2-Dehydropantoate <=> (R)-Pantoate. Reaction R02472. No gene is listed for this step.
Step 4: New starting compound: L-Aspartate => beta-Alanine. L-Aspartate <=> beta-Alanine + CO2 (R00489, EC 4.1.1.11). Catalysed by aspartate 1-decarboxylase: panD (CHY_2375).
Step 5: (R)-Pantoate + beta-Alanine => Pantothenate. ATP + (R)-Pantoate + beta-Alanine <=> AMP + Diphosphate + Pantothenate (R02473, EC 6.3.2.1). Catalysed by pantoate--beta-alanine ligase: panC (CHY_2376).

Further reactions
- CoA + Apo-[acyl-carrier protein] => Acyl-carrier protein + Adenosine 3',5'-bisphosphate. CoA + Apo-[acyl-carrier protein] <=> Adenosine 3',5'-bisphosphate + Acyl-carrier protein (R01625, EC 2.7.8.7). Catalysed by holo-[acyl-carrier protein] synthase: acpS (CHY_0664).
- Pyruvate => (S)-2-Acetolactate. (S)-2-Acetolactate + CO2 <=> 2 Pyruvate (R00226, EC 2.2.1.6). Catalysed by acetolactate synthase I/II/III large subunit: ilvB1 (CHY_0517), ilvB2 (CHY_0520); acetolactate synthase I/III small subunit: ilvN1 (CHY_0518), ilvN2 (CHY_1594).
- (S)-2-Acetolactate => (R)-2,3-Dihydroxy-3-methylbutanoate. (R)-2,3-Dihydroxy-3-methylbutanoate + NADP+ <=> (S)-2-Acetolactate + NADPH + H+ (R04439, EC 1.1.1.86). Catalysed by ketol-acid reductoisomerase: ilvC (CHY_0519).
- (R)-2,3-Dihydroxy-3-methylbutanoate => 3-Methyl-2-oxobutanoic acid. (R)-2,3-Dihydroxy-3-methylbutanoate <=> 3-Methyl-2-oxobutanoic acid + H2O (R04441, EC 4.2.1.9). Catalysed by dihydroxy-acid dehydratase: ilvD (CHY_0516).
- Pantetheine => Pantetheine 4'-phosphate. ATP + Pantetheine <=> ADP + Pantetheine 4'-phosphate (R02971, EC 2.7.1.33). Catalysed by type III pantothenate kinase: CHY_2370.
- N-((R)-Pantothenoyl)-L-cysteine => (R)-4'-Phosphopantothenoyl-L-cysteine. ATP + N-((R)-Pantothenoyl)-L-cysteine <=> ADP + (R)-4'-Phosphopantothenoyl-L-cysteine (R04391, EC 2.7.1.33). Catalysed by type III pantothenate kinase: CHY_2370.

Modules complete in this genome
- Valine/isoleucine biosynthesis, pyruvate => valine / 2-oxobutanoate => isoleucine (M00019)
- Coenzyme A biosynthesis, pantothenate => CoA (M00120)
